Pathway: Glutathione metabolism - Bradyrhizobium vignae
KEGG pathway bvz00480
Organism: Bradyrhizobium vignae (Prokaryotes > Bacteria > Alphaproteobacteria > Bradyrhizobium)
Derived from the reference map by orthology, which does not show that the pathway is active here.
Class: Metabolism > Metabolism of other amino acids

Glutathione biosynthesis, glutamate => glutathione (module M00118, complete in this genome)
Step 1: L-Glutamate => gamma-L-Glutamyl-L-cysteine. ATP + L-Glutamate + L-Cysteine <=> ADP + Orthophosphate + gamma-L-Glutamyl-L-cysteine (R00894, EC 6.3.2.2). Catalysed by glutamate---cysteine ligase: gshA (BRAD3257_0771); glutamate---cysteine ligase / carboxylate-amine ligase: BRAD3257_6315.
Step 2: gamma-L-Glutamyl-L-cysteine => Glutathione. ATP + gamma-L-Glutamyl-L-cysteine + Glycine <=> ADP + Orthophosphate + Glutathione (R00497, EC 6.3.2.3). Catalysed by glutathione synthase: gshB (BRAD3257_0175).

Further reactions
  5-Oxoproline => L-Glutamate. ATP + 5-Oxoproline + 2 H2O <=> ADP + Orthophosphate + L-Glutamate (R00251, EC 3.5.2.9). Catalysed by 5-oxoprolinase (ATP-hydrolysing) subunit A: ybgL (BRAD3257_4446); 5-oxoprolinase (ATP-hydrolysing) subunit B: BRAD3257_4448; 5-oxoprolinase (ATP-hydrolysing) subunit C: BRAD3257_4447.
  NADPH + Glutathione disulfide => NADP+ + Glutathione. 2 Glutathione + NADP+ <=> Glutathione disulfide + NADPH + H+ (R00115, EC 1.8.1.7). Catalysed by glutathione reductase (NADPH): gor (BRAD3257_5275).
  Glutathione => Glutathione disulfide. Hydrogen peroxide + 2 Glutathione <=> Glutathione disulfide + 2 H2O (R00274, EC 1.11.1.9). Catalysed by glutathione peroxidase: gpx (BRAD3257_2523), BRAD3257_4857.
  Glutathione => Cys-Gly + L-Glutamate. Glutathione + H2O <=> Cys-Gly + L-Glutamate (R00494, EC 3.4.19.13). Catalysed by gamma-glutamyltranspeptidase / glutathione hydrolase: BRAD3257_6654, ggt (BRAD3257_0260), BRAD3257_1473, ggt (BRAD3257_5837).
  Cys-Gly => Glycine + L-Cysteine. Cys-Gly + H2O <=> L-Cysteine + Glycine (R00899, EC 3.4.11.1). Catalysed by leucyl aminopeptidase: BRAD3257_8216, pepA (BRAD3257_4903).
  Glutathione + L-Amino acid => (5-L-Glutamyl)-L-amino acid + Cys-Gly. Glutathione + L-Amino acid <=> Cys-Gly + (5-L-Glutamyl)-L-amino acid (R01262, EC 2.3.2.2). Catalysed by gamma-glutamyltranspeptidase / glutathione hydrolase: BRAD3257_6654, ggt, BRAD3257_1473.
  RX + Glutathione => R-S-Glutathione. RX + Glutathione <=> Halide + R-S-Glutathione (R03522, EC 2.5.1.18). Catalysed by glutathione S-transferase: BRAD3257_8731, BRAD3257_0056, BRAD3257_0128, gst (BRAD3257_6550), BRAD3257_8060, BRAD3257_8282, BRAD3257_0258, BRAD3257_1236, BRAD3257_1251, BRAD3257_1378, BRAD3257_1707, BRAD3257_1802, BRAD3257_2549, BRAD3257_3313, BRAD3257_3406, BRAD3257_3477, BRAD3257_3738, BRAD3257_3883, BRAD3257_4631, BRAD3257_4711.
  R-S-Glutathione => R-S-Cysteinylglycine + L-Glutamate. R-S-Glutathione + H2O <=> R-S-Cysteinylglycine + L-Glutamate (R03916, EC 2.3.2.2). Catalysed by gamma-glutamyltranspeptidase / glutathione hydrolase: BRAD3257_6654, ggt, BRAD3257_1473.
  R-S-Cysteinylglycine => S-Substituted L-cysteine + Glycine. R-S-Cysteinylglycine + H2O <=> S-Substituted L-cysteine + Glycine (R04951, EC 3.4.11.1). Catalysed by leucyl aminopeptidase: BRAD3257_8216, pepA.
  Glutathione <=> Cys-Gly + 5-Oxoproline (R11861, EC 4.3.2.7). Catalysed by glutathione-specific gamma-glutamylcyclotransferase: BRAD3257_0908.
  Glutathione => Glutathione disulfide. 2 Glutathione + ROOH <=> Glutathione disulfide + H2O + ROH (R12578, EC 1.11.1.27). Catalysed by glutaredoxin/glutathione-dependent peroxiredoxin: BRAD3257_8385.
  NADP+ => NADPH. Isocitrate + NADP+ <=> 2-Oxoglutarate + CO2 + NADPH + H+ (R00267, EC 1.1.1.42). Catalysed by isocitrate dehydrogenase: icd (BRAD3257_3361).
  NADP+ => NADPH. 6-Phospho-D-gluconate + NADP+ <=> D-Ribulose 5-phosphate + CO2 + NADPH + H+ (R01528, EC 1.1.1.44). Catalysed by 6-phosphogluconate dehydrogenase: yqeC (BRAD3257_2496).
  NADP+ => NADPH. beta-D-Glucose 6-phosphate + NADP+ <=> D-Glucono-1,5-lactone 6-phosphate + NADPH + H+ (R02736, EC 1.1.1.363, 1.1.1.49). Catalysed by glucose-6-phosphate 1-dehydrogenase: zwf (BRAD3257_2495).
  L-Ornithine => Putrescine. L-Ornithine <=> Putrescine + CO2 (R00670, EC 4.1.1.17). Catalysed by ornithine decarboxylase: speF (BRAD3257_1000).

Modules complete in this genome
  Glutathione biosynthesis, glutamate => glutathione (M00118)
